Riboflavin biosynthesis in Halorubrum saccharovorum

Class: Cofactor biosynthesis. Proteins placed by automatic annotation (unreviewed entries).

Member: 2,5-diamino-6-(ribosylamino)-4(3H)-pyrimidinone 5'-phosphate reductase (EC 1.1.1.302). Genes: FK85_26380 (A0A0F8BHN9)
  2,5-diamino-6-(1-D-ribitylamino)pyrimidin-4(3H)-one 5'-phosphate + NADP(+) = 2,5-diamino-6-(1-D-ribosylamino)pyrimidin-4(3H)-one 5'-phosphate + NADPH + H(+) [RHEA:27278]
  2,5-diamino-6-(1-D-ribitylamino)pyrimidin-4(3H)-one 5'-phosphate + NAD(+) = 2,5-diamino-6-(1-D-ribosylamino)pyrimidin-4(3H)-one 5'-phosphate + NADH + H(+) [RHEA:27274]
